Quorum sensing - Candidatus Thioglobus sp. NP1
KEGG pathway thin02024
Organism: Candidatus Thioglobus sp. NP1 (Prokaryotes > Bacteria > other Gammaproteobacteria > Thioglobus)
Genes are placed on KEGG's reference pathway by orthology. The organism may not use every step.
Class: Cellular Processes > Cellular community - prokaryotes

Quorum sensing (QS) is a regulatory system that allows bacteria to share information about cell density and adjust gene expression accordingly. All QS bacteria produce and release chemical signal molecules called autoinducers (AIs) that increase in concentration as a function of cell density. The most commonly studied AIs belong to one of the following three categories: acylated homoserine lactones, also referred to as AI-1, used by Gram-negative bacteria; peptide signals, used by Gram-positive bacteria; and AI-2, used by both Gram-negative and Gram-positive bacteria. QS can be divided into at least 4 steps: production of AIs by the bacterial cell; release of AIs, either actively or passively, into the surrounding environment; recognition of AIs by specific receptors; and leading to changes in gene regulation once they exceed a threshold concentration. The processes controlled by QS include virulence, competence, conjugation, antibiotic production, motility, sporulation, and biofilm formation.

Genes:
* CRN91_07835: anthranilate synthase component I [K01657; EC 4.1.3.27]
* CRN91_02910: anthranilate/aminodeoxychorismate synthase component II [K01658; EC 4.1.3.27]
* CRN91_03815: 3-deoxy-7-phosphoheptulonate synthase [K01626; EC 2.5.1.54]
* CRN91_00500: 3-deoxy-7-phosphoheptulonate synthase [K01626; EC 2.5.1.54]
* CRN91_02950: hypothetical protein [K02055]
* CRN91_08500: hypothetical protein [K02055]
* CRN91_02940: polyamine ABC transporter permease [K02053]
* CRN91_08510: hypothetical protein [K02053]
* CRN91_02945: polyamine ABC transporter substrate-binding protein [K02054]
* CRN91_08505: hypothetical protein [K02054]
* CRN91_02955: spermidine/putrescine ABC transporter ATP-binding protein [K02052]
* CRN91_03760: branched-chain amino acid ABC transporter substrate-binding protein [K01999]
* CRN91_03750: branched-chain amino acid ABC transporter permease [K01997]
* CRN91_03755: branched-chain amino acid ABC transporter permease [K01998]
* CRN91_03740: ABC transporter ATP-binding protein [K01995]
* CRN91_03745: ABC transporter ATP-binding protein [K01996]
* CRN91_08620: hypothetical protein [K01897; EC 6.2.1.3]
* CRN91_02475: transcriptional repressor [K09823]
* ribD (CRN91_07820): riboflavin biosynthesis protein RibD [K11752; EC 3.5.4.26, 1.1.1.193]
* CRN91_05055: oligopeptide ABC transporter substrate-binding protein OppA [K15580]
* CRN91_05060: oligopeptide ABC transporter permease OppB [K15581]
* CRN91_05065: peptide ABC transporter permease [K15582]
* oppD (CRN91_05070): ABC transporter ATP-binding protein [K15583]
* CRN91_05075: oligopeptide ABC transporter ATP-binding protein OppF [K10823]
* CRN91_01335: ABC transporter substrate-binding protein [K02035]
* CRN91_01620: peptide ABC transporter substrate-binding protein [K02035]
* CRN91_01330: ABC transporter permease [K02033]
* CRN91_01615: ABC transporter permease [K02033]
* CRN91_01325: peptide ABC transporter permease [K02034]
* CRN91_01610: ABC transporter permease [K02034]
* CRN91_01320: ABC transporter ATP-binding protein [K02031]
* CRN91_01605: ABC transporter ATP-binding protein [K02031]
* CRN91_08455: hypothetical protein [K01635; EC 4.1.2.40]
* CRN91_05365: hypothetical protein [K01635; EC 4.1.2.40]
* CRN91_01055: membrane protein insertase YidC [K03217]
* CRN91_07875: preprotein translocase subunit SecE [K03073]
* CRN91_01365: preprotein translocase subunit SecG [K03075]
* CRN91_00075: preprotein translocase subunit SecY [K03076]
* yajC (CRN91_02370): preprotein translocase subunit YajC [K03210]
* CRN91_01445: preprotein translocase subunit SecA [K03070; EC 7.4.2.8]
* CRN91_07715: signal recognition particle-docking protein FtsY [K03110]
* CRN91_04820: signal recognition particle protein [K03106; EC 3.6.5.4]
